Metabolic network rhea_MYCMS of Mycoplasma mycoides subsp. mycoides SC (strain CCUG 32753 / NCTC 10114 / PG1): one group of reactions.

- L-lactate dehydrogenase: NADH + H(+) + pyruvate <=> NAD(+) + (S)-lactate [generic compartment 1]. Genes: MSC_0532
- mannitol-1-phosphate 5-dehydrogenase: beta-D-fructose 6-phosphate + NADH + H(+) <=> D-mannitol 1-phosphate + NAD(+) [generic compartment 1]. Genes: MSC_0017

Group: Oxidoreductases: acting on the CH-OH group of donors (EC 1.1)
